Pathway: Phenylalanine, tyrosine and tryptophan biosynthesis - Shinella sp. HZN7
KEGG pathway shz00400
Organism: Shinella sp. HZN7 (Prokaryotes > Bacteria > Alphaproteobacteria > Shinella)
Projected from a reference pathway through KEGG orthologs, so not all of it need apply to this organism.
Class: Metabolism > Amino acid metabolism

[Shikimate pathway, phosphoenolpyruvate + erythrose-4P => chorismate (module M00022, complete in this genome)]
1. Phosphoenolpyruvate + D-Erythrose 4-phosphate => 2-Dehydro-3-deoxy-D-arabino-heptonate 7-phosphate. Phosphoenolpyruvate + D-Erythrose 4-phosphate + H2O <=> 2-Dehydro-3-deoxy-D-arabino-heptonate 7-phosphate + Orthophosphate (R01826, EC 2.5.1.54). Catalysed by 3-deoxy-7-phosphoheptulonate synthase: shn_09960.
2. 2-Dehydro-3-deoxy-D-arabino-heptonate 7-phosphate => 3-Dehydroquinate. 2-Dehydro-3-deoxy-D-arabino-heptonate 7-phosphate <=> 3-Dehydroquinate + Orthophosphate (R03083, EC 4.2.3.4). Catalysed by 3-dehydroquinate synthase: shn_17630.
3. 3-Dehydroquinate <=> 3-Dehydroshikimate. 3-Dehydroquinate <=> 3-Dehydroshikimate + H2O (R03084, EC 4.2.1.10). Catalysed by 3-dehydroquinate dehydratase II: shn_07315.
4. 3-Dehydroshikimate <=> Shikimate. Shikimate + NADP+ <=> 3-Dehydroshikimate + NADPH + H+ (R02413, EC 1.1.1.25). Catalysed by shikimate dehydrogenase: shn_19955.
5. Shikimate => Shikimate 3-phosphate. ATP + Shikimate <=> ADP + Shikimate 3-phosphate (R02412, EC 2.7.1.71). Catalysed by shikimate kinase: shn_17625.
6. Shikimate 3-phosphate <=> 5-O-(1-Carboxyvinyl)-3-phosphoshikimate. Phosphoenolpyruvate + Shikimate 3-phosphate <=> Orthophosphate + 5-O-(1-Carboxyvinyl)-3-phosphoshikimate (R03460, EC 2.5.1.19). Catalysed by 3-phosphoshikimate 1-carboxyvinyltransferase: shn_01365.
7. 5-O-(1-Carboxyvinyl)-3-phosphoshikimate => Chorismate. 5-O-(1-Carboxyvinyl)-3-phosphoshikimate <=> Chorismate + Orthophosphate (R01714, EC 4.2.3.5). Catalysed by chorismate synthase: shn_04180.

[Tyrosine biosynthesis, chorismate => arogenate => tyrosine (module M00040, complete in this genome)]
1. Chorismate <=> Prephenate (R01715, EC 5.4.99.5). Catalysed by chorismate mutase: shn_18800.
2. Prephenate => L-Arogenate. Oxaloacetate + L-Arogenate <=> L-Aspartate + Prephenate (R01731, EC 2.6.1.57). Catalysed by aromatic-amino-acid transaminase: shn_21765.
3. L-Arogenate => L-Tyrosine. L-Arogenate + NAD+ <=> L-Tyrosine + CO2 + NADH + H+ (R00732, EC 1.3.1.43). Catalysed by cyclohexadieny/prephenate dehydrogenase: shn_17700.

[Tryptophan biosynthesis, chorismate => tryptophan (module M00023, partly present)]
1. Chorismate => Anthranilate. Chorismate + Ammonia <=> Anthranilate + Pyruvate + H2O (R00985, EC 4.1.3.27). Catalysed by anthranilate synthase: shn_13160. Alternatively: Chorismate + L-Glutamine <=> Anthranilate + Pyruvate + L-Glutamate (R00986, EC 4.1.3.27). Catalysed by anthranilate synthase: shn_13160.
2. Anthranilate <=> N-(5-Phospho-D-ribosyl)anthranilate. N-(5-Phospho-D-ribosyl)anthranilate + Diphosphate <=> Anthranilate + 5-Phospho-alpha-D-ribose 1-diphosphate (R01073, EC 2.4.2.18). Catalysed by anthranilate phosphoribosyltransferase: shn_08670.
3. N-(5-Phospho-D-ribosyl)anthranilate <=> 1-(2-Carboxyphenylamino)-1-deoxy-D-ribulose 5-phosphate (R03509, EC 5.3.1.24). Catalysed by phosphoribosylanthranilate isomerase: shn_20075.
4. 1-(2-Carboxyphenylamino)-1-deoxy-D-ribulose 5-phosphate <=> Indoleglycerol phosphate. Reaction R03508. No gene is listed for this step.
5. Indoleglycerol phosphate <=> L-Tryptophan. L-Serine + Indoleglycerol phosphate <=> L-Tryptophan + D-Glyceraldehyde 3-phosphate + H2O (R02722, EC 4.2.1.20). Catalysed by tryptophan synthase alpha chain: shn_20085; tryptophan synthase beta chain: shn_20080.

[Tyrosine biosynthesis, chorismate => HPP => tyrosine (module M00025, partly present)]
1. Chorismate <=> Prephenate. Reaction R01715 (shn_18800), as in step 1 of module M00040.
2. Prephenate <=> 3-(4-Hydroxyphenyl)pyruvate. Prephenate + NAD+ <=> 3-(4-Hydroxyphenyl)pyruvate + CO2 + NADH + H+ (R01728, EC 1.3.1.12). Catalysed by cyclohexadieny/prephenate dehydrogenase: shn_17700.
3. 3-(4-Hydroxyphenyl)pyruvate <=> L-Tyrosine. L-Tyrosine + 2-Oxoglutarate <=> 3-(4-Hydroxyphenyl)pyruvate + L-Glutamate (R00734, EC 2.6.1.1, 2.6.1.57, 2.6.1.9). Catalysed by aspartate aminotransferase: shn_02565, shn_12705, shn_19195; aspartate aminotransferase: shn_18000; histidinol-phosphate aminotransferase: shn_05745, shn_19320, shn_28015, shn_31750; aromatic-amino-acid transaminase: shn_21765.

[Further reactions]
  Phenylpyruvate <=> L-Phenylalanine. L-Phenylalanine + 2-Oxoglutarate <=> Phenylpyruvate + L-Glutamate (R00694, EC 2.6.1.1, 2.6.1.57, 2.6.1.9). Catalysed by aspartate aminotransferase: shn_02565, shn_12705, shn_19195; aspartate aminotransferase: shn_18000; histidinol-phosphate aminotransferase: shn_05745, shn_19320, shn_28015, shn_31750; aromatic-amino-acid transaminase: shn_21765.
  Indoleglycerol phosphate <=> Indole. Indoleglycerol phosphate <=> Indole + D-Glyceraldehyde 3-phosphate (R02340, EC 4.2.1.20). Catalysed by tryptophan synthase alpha chain: shn_20085; tryptophan synthase beta chain: shn_20080.
  Indole => L-Tryptophan. L-Serine + Indole <=> L-Tryptophan + H2O (R00674, EC 4.2.1.20). Catalysed by tryptophan synthase alpha chain: shn_20085; tryptophan synthase beta chain: shn_20080.

[Compounds on the reference map, across all species]
Phosphoenolpyruvate; L-Tryptophan; L-Phenylalanine; L-Tyrosine; Anthranilate; 5-Phospho-alpha-D-ribose 1-diphosphate; Phenylpyruvate; 3,4-Dihydroxybenzoate; Chorismate; Prephenate; D-Erythrose 4-phosphate; Quinate; D-Fructose 1,6-bisphosphate; L-Aspartate 4-semialdehyde; Indole; Shikimate; 3-Hydroxybenzoate; L-Arogenate; 3-Dehydroquinate; D-Fructose 1-phosphate; 3-(4-Hydroxyphenyl)pyruvate; 5-O-(1-Carboxyvinyl)-3-phosphoshikimate; 1-(2-Carboxyphenylamino)-1-deoxy-D-ribulose 5-phosphate; 3-Dehydroshikimate; Shikimate 3-phosphate; Indoleglycerol phosphate; N-(5-Phospho-D-ribosyl)anthranilate; 2-Dehydro-3-deoxy-D-arabino-heptonate 7-phosphate; 6-Deoxy-5-ketofructose 1-phosphate; 2-Amino-3,7-dideoxy-D-threo-hept-6-ulosonic acid; L-Homophenylalanine; 2-Oxo-4-phenylbutyric acid; 2-Benzylmalic acid; 3-Benzylmalic acid; (4R,5R)-4,5-Dihydroxycyclohexa-1(6),2-diene-1-carboxylate

[Modules complete in this genome]
  Shikimate pathway, phosphoenolpyruvate + erythrose-4P => chorismate (M00022)
  Tyrosine biosynthesis, chorismate => arogenate => tyrosine (M00040)

[Related pathways]
  Glycolysis / Gluconeogenesis; Pentose phosphate pathway; Ubiquinone and other terpenoid-quinone biosynthesis; Tyrosine metabolism; Phenylalanine metabolism; Benzoate degradation; Tryptophan metabolism; Carbon fixation by Calvin cycle; Folate biosynthesis
